Solute transport > carrier-mediated transport > MFS superfamily > OCT family
Trochodendron aralioides, MapMan bin assignment (PLAZA 5.0)

Identifier: 24.2.2.3
Parent bin: Solute transport > carrier-mediated transport > MFS superfamily
Child terms with annotated genes: Solute transport > carrier-mediated transport > MFS superfamily > OCT family > nicotinate transporter (NiaP) (1); Solute transport > carrier-mediated transport > MFS superfamily > OCT family > organic cation transporter (OCT) (7)

Solute transport > carrier-mediated transport > MFS superfamily > OCT family > nicotinate transporter (NiaP) (1):
TAR636G0146

Solute transport > carrier-mediated transport > MFS superfamily > OCT family > organic cation transporter (OCT) (7):
TAR371G1201, TAR627G0676, TAR627G0884, TAR627G0974, TAR629G0926, TAR629G0964, TAR629G2648
